Organism: Physcomitrium patens
Source: MapMan bin assignment (MapMan store resource 542)

Genes assigned to this bin (8):
pp3c20_2160v3.1, pp3c20_2190v3.1, pp3c23_17770v3.1, pp3c23_17890v3.1, pp3c24_19540v3.1, pp3c3_17070v3.1, pp3c3_9874v3.1, pp3c8_18450v3.1

MapMan bin: RNA biosynthesis > transcriptional regulation > transcription factor (TUB)
Identifier: 15.5.21
Parent bin: RNA biosynthesis > transcriptional regulation
